Organism: Zostera marina
Source: MapMan bin assignment (PLAZA 5.0)

Component RAD9 (1):
Zosma01g17970

Component RAD1-LIKE (1):
Zosma03g11830

Component HUS1 (1):
Zosma04g15270

MapMan bin: DNA damage response > DNA damage sensing and signalling > DNA damage checkpoint activation > 9-1-1 DNA damage sensor complex
Identifier: 14.1.3.2
Parent bin: DNA damage response > DNA damage sensing and signalling > DNA damage checkpoint activation
Child terms with annotated genes: DNA damage response > DNA damage sensing and signalling > DNA damage checkpoint activation > 9-1-1 DNA damage sensor complex > component RAD9 (1); DNA damage response > DNA damage sensing and signalling > DNA damage checkpoint activation > 9-1-1 DNA damage sensor complex > component RAD1-LIKE (1); DNA damage response > DNA damage sensing and signalling > DNA damage checkpoint activation > 9-1-1 DNA damage sensor complex > component HUS1 (1)
